Organism: Asparagus officinalis

Inferred computationally, by protein orthology, from the curated rice pathway; names of forms and residue numbers follow that pathway's proteins.

Steps in order, forming a cycle whose starting point here is arbitrary:

Reaction 1: UTP--glucose-1-phosphate uridylyltransferase
Inputs: PPi + UDP-Glc
Outputs: G1P + UTP
Compartment: cytosol
Catalysed by: LOC109848462, UTP:glucose-1-phosphate uridylyltransferase activity (EC 2.7.7.9)
Where:
  UDP-Glc = UDP-alpha-D-glucose(2-)
  G1P = alpha-D-glucose 1-phosphate(2-)
Follows, from another pathway: Phosphoglucomutase
Next: step 3, step 2
Leads on, in another pathway, to: Phosphoglucomutase; Sucrose-phosphate synthase; Phosphoglucomutase (plastid stroma)

Reaction 2: UDP-glucose 4-epimerase
Inputs: UDP-Gal
Outputs: UDP-Glc
Compartment: cytosol
Catalysed by: A4U43_C04F34250, UDP-glucose 4-epimerase activity (EC 5.1.3.2)
Where:
  UDP-Gal = UDP-alpha-D-galactose(2-)
Next: step 3, step 1

Reaction 3: Sucrose synthase
Inputs: Fru + UDP-Glc
Outputs: Suc + UDP
Compartment: cytosol
Catalysed by: sucrose synthase, sucrose synthase activity (EC 2.4.1.13)
Where:
  Fru = D-fructose
  Suc = sucrose
  sucrose synthase = any of Homologues of sucrose synthase (LOC_OS07G42490.1), LOC109849688
  Homologues of sucrose synthase (LOC_OS07G42490.1) = any of A4U43_C07F36670, LOC109833647
Next: step 1

Members (5): A4U43_C04F34250, A4U43_C07F36670, LOC109833647, LOC109848462, LOC109849688

Name of the pathway: Galactose degradation II
Plant Reactome R-AOF-1119452; GO: beta-D-galactose catabolic process via UDP-galactose, Leloir pathway (GO:0033499)

Part of: Carbohydrate metabolism